Organism: Mus musculus (translated from human by orthology)

Regulation collected from pathway and interaction resources:
1. Sst (Somatostatin) activates [this gene product] [CellChatDB, CellPhoneDB, CellTalkDB, Fantom5, Guide2Pharma, HINT, HPMR, HPRD, Ramilowski2015, SIGNOR, STRING, Wang, connectomeDB2020, iTALK, scConnect; PMID 9784130, 10598788, 11520208, 15333679, 7988476, 8100352, 8769372, 9600011, 9650799, 9724791, 35739238, 10433861]
2. Cort (Cortistatin) activates [this gene product] [CellChatDB, CellPhoneDB, CellTalkDB, Fantom5, Guide2Pharma, HPMR, HPRD, Ramilowski2015, SIGNOR, STRING, Wang, connectomeDB2020, iTALK, scConnect; PMID 10598788, 11011067, 9125122, 9205124, 9650799]

Target: Sstr4
Identifier: A0A0R4J1D6